NAD(+) biosynthesis in Frateuria aurantia DSM 6220

Class: Cofactor biosynthesis. Proteins placed by automatic annotation (unreviewed entries).

Sub-pathway: iminoaspartate from L-aspartate (dehydrogenase route)
Step 1 of 1: aspartate dehydrogenase (EC 1.4.1.21). Genes: nadX (Fraau_1819, H8KZI2)
  L-aspartate + NAD(+) + H2O = oxaloacetate + NH4(+) + NADH + H(+) [RHEA:11788]
  L-aspartate + NADP(+) + H2O = oxaloacetate + NH4(+) + NADPH + H(+) [RHEA:11784]

Sub-pathway: nicotinate D-ribonucleotide from nicotinate
Step 1 of 1: nicotinate phosphoribosyltransferase (EC 6.3.4.21). Genes: pncB (Fraau_1121, H8L3Y7)
  5-phospho-alpha-D-ribose 1-diphosphate + nicotinate + ATP + H2O = nicotinate beta-D-ribonucleotide + ADP + phosphate + diphosphate [RHEA:36163]

Sub-pathway: quinolinate from L-kynurenine
Step 2 of 3: kynureninase (EC 3.7.1.3). Genes: kynU (Fraau_2040, H8L2R5)
  L-kynurenine + H2O = anthranilate + L-alanine + H(+) [RHEA:16813]
  3-hydroxy-L-kynurenine + H2O = 3-hydroxyanthranilate + L-alanine + H(+) [RHEA:25143]
Step 3 of 3: 3-hydroxyanthranilate 3,4-dioxygenase (EC 1.13.11.6). Genes: nbaC (Fraau_0880, H8L0U4)
  3-hydroxyanthranilate + O2 = (2Z,4Z)-2-amino-3-carboxymuconate 6-semialdehyde [RHEA:17953]

Sub-pathway: nicotinate D-ribonucleotide from quinolinate
Step 1 of 1: nicotinate-nucleotide diphosphorylase (carboxylating) (EC 2.4.2.19). Genes: Fraau_2238 (H8L4Q9)
  nicotinate beta-D-ribonucleotide + CO2 + diphosphate = quinolinate + 5-phospho-alpha-D-ribose 1-diphosphate + 2 H(+) [RHEA:12733]

Sub-pathway: deamido-NAD(+) from nicotinate D-ribonucleotide
Step 1 of 1: nicotinate-nucleotide adenylyltransferase (EC 2.7.7.18). Genes: nadD (Fraau_1562, H8L6J2)
  nicotinate beta-D-ribonucleotide + ATP + H(+) = deamido-NAD(+) + diphosphate [RHEA:22860]

Sub-pathway: NAD(+) from deamido-NAD(+) (L-Gln route)
Step 1 of 1: NAD(+) synthase (glutamine-hydrolyzing) (EC 6.3.5.1). Genes: nadE (Fraau_2896, H8L172)
  deamido-NAD(+) + L-glutamine + ATP + H2O = L-glutamate + AMP + diphosphate + NAD(+) + H(+) [RHEA:24384]
